One subsystem of AGORA2 Ruminococcus champanellensis 18P13, a genome-scale metabolic model of Ruminococcus champanellensis 18P13, version 2.01: 4 reactions and 4 genes.

- Adenine + 5-Phospho-alpha-D-ribose 1-diphosphate => AMP + Diphosphate in the cytosol. Adenine Phosphoribosyltransferase (EC 2.4.2.7, 2.4.2.8), encoded by 213810.4.peg.1022.
- Guanine + 5-Phospho-alpha-D-ribose 1-diphosphate => GMP + Diphosphate in the cytosol. Guanine Phosphoribosyltransferase (EC 2.4.2.22, 2.4.2.7, 2.4.2.8), encoded by 213810.4.peg.1524.
- Hypoxanthine + 5-Phospho-alpha-D-ribose 1-diphosphate => IMP + Diphosphate in the cytosol. Hypoxanthine Phosphoribosyltransferase (Hypoxanthine) (EC 2.4.2.8), encoded by 213810.4.peg.1524.
- 5-Phospho-alpha-D-ribose 1-diphosphate + uracil => Diphosphate + UMP in the cytosol. uracil phosphoribosyltransferase (EC 2.4.2.9), encoded by 213810.4.peg.1767 or (213810.4.peg.1767 and 213810.4.peg.715).

Genes: 213810.4.peg.1022, 213810.4.peg.1524, 213810.4.peg.1767, 213810.4.peg.715

Subsystem: Nucleotide salvage pathway